Ribosome - Yersinia kristensenii
KEGG pathway yki03010
Organism: Yersinia kristensenii (Prokaryotes > Bacteria > Enterobacteria > Yersinia)
The steps and any description are KEGG's general ones. This genome's genes are matched to them by orthology.
Class: Genetic Information Processing > Translation

Genes
- rpsA (HRD70_12585): 30S ribosomal protein S1 [K02945]
- rpsB (HRD70_22140): 30S ribosomal protein S2 [K02967]
- rpsC (HRD70_03040): 30S ribosomal protein S3 [K02982]
- rpsD (HRD70_02950): 30S ribosomal protein S4 [K02986]
- rpsE (HRD70_02985): 30S ribosomal protein S5 [K02988]
- rpsF (HRD70_06890): 30S ribosomal protein S6 [K02990]
- rpsG (HRD70_03100): 30S ribosomal protein S7 [K02992]
- rpsH (HRD70_03000): 30S ribosomal protein S8 [K02994]
- rpsI (HRD70_02000): 30S ribosomal protein S9 [K02996]
- rpsJ (HRD70_03075): 30S ribosomal protein S10 [K02946]
- rpsK (HRD70_02955): 30S ribosomal protein S11 [K02948]
- rpsL (HRD70_03105): 30S ribosomal protein S12 [K02950]
- rpsM (HRD70_02960): 30S ribosomal protein S13 [K02952]
- rpsN (HRD70_03005): 30S ribosomal protein S14 [K02954]
- rpsO (HRD70_07130): 30S ribosomal protein S15 [K02956]
- rpsP (HRD70_09195): 30S ribosomal protein S16 [K02959]
- rpsQ (HRD70_03025): 30S ribosomal protein S17 [K02961]
- rpsR (HRD70_06900): 30S ribosomal protein S18 [K02963]
- rpsS (HRD70_03050): 30S ribosomal protein S19 [K02965]
- rpsT (HRD70_07995): 30S ribosomal protein S20 [K02968]
- rpsU (HRD70_01655): 30S ribosomal protein S21 [K02970]
- rplA (HRD70_02775): 50S ribosomal protein L1 [K02863]
- rplB (HRD70_03055): 50S ribosomal protein L2 [K02886]
- rplC (HRD70_03070): 50S ribosomal protein L3 [K02906]
- rplD (HRD70_03065): 50S ribosomal protein L4 [K02926]
- rplE (HRD70_03010): 50S ribosomal protein L5 [K02931]
- rplF (HRD70_02995): 50S ribosomal protein L6 [K02933]
- rplL (HRD70_02765): 50S ribosomal protein L7/L12 [K02935]
- rplI (HRD70_06905): 50S ribosomal protein L9 [K02939]
- rplJ (HRD70_02770): 50S ribosomal protein L10 [K02864]
- rplK (HRD70_02780): 50S ribosomal protein L11 [K02867]
- rplM (HRD70_02005): 50S ribosomal protein L13 [K02871]
- rplN (HRD70_03020): 50S ribosomal protein L14 [K02874]
- rplO (HRD70_02975): 50S ribosomal protein L15 [K02876]
- rplP (HRD70_03035): 50S ribosomal protein L16 [K02878]
- rplQ (HRD70_02940): 50S ribosomal protein L17 [K02879]
- rplR (HRD70_02990): 50S ribosomal protein L18 [K02881]
- rplS (HRD70_09210): 50S ribosomal protein L19 [K02884]
- rplT (HRD70_14620): 50S ribosomal protein L20 [K02887]
- rplU (HRD70_07025): 50S ribosomal protein L21 [K02888]
- rplV (HRD70_03045): 50S ribosomal protein L22 [K02890]
- rplW (HRD70_03060): 50S ribosomal protein L23 [K02892]
- rplX (HRD70_03015): 50S ribosomal protein L24 [K02895]
- rplY (HRD70_12085): 50S ribosomal protein L25 [K02897]
- rpmA (HRD70_07030): 50S ribosomal protein L27 [K02899]
- rpmB (HRD70_04840): 50S ribosomal protein L28 [K02902]
- rpmC (HRD70_03030): 50S ribosomal protein L29 [K02904]
- rpmD (HRD70_02980): 50S ribosomal protein L30 [K02907]
- HRD70_20795: type B 50S ribosomal protein L31 [K02909]
- rpmE (HRD70_05060): 50S ribosomal protein L31 [K02909]
- rpmF (HRD70_13320): 50S ribosomal protein L32 [K02911]
- rpmG (HRD70_04845): 50S ribosomal protein L33 [K02913]
- rpmH (HRD70_04285): 50S ribosomal protein L34 [K02914]
- rpmJ (HRD70_20800): 50S ribosomal protein L36 [K02919]
- rpmJ (HRD70_02965): 50S ribosomal protein L36 [K02919]
- HRD70_02670: 16S ribosomal RNA [K01977]
- rrf (HRD70_02640): 5S ribosomal RNA [K01985]
